# Starch and sucrose metabolism - Candidatus Puniceispirillum marinum
KEGG pathway apb00500
Organism: Candidatus Puniceispirillum marinum (Prokaryotes > Bacteria > Alphaproteobacteria > Puniceispirillum)
Derived from the reference map by orthology, which does not show that the pathway is active here.
Only part of this genome's gene assignments is listed here.
Class: Metabolism > Carbohydrate metabolism

Reactions:
* D-Glucose 1-phosphate => UDP-glucose. UTP + D-Glucose 1-phosphate <=> Diphosphate + UDP-glucose (R00289, EC 2.7.7.9). Catalysed by UTP--glucose-1-phosphate uridylyltransferase: SAR116_1671.
* D-Glucose 1-phosphate => CDP-glucose. CTP + D-Glucose 1-phosphate <=> Diphosphate + CDP-glucose (R00956, EC 2.7.7.33). Catalysed by glucose-1-phosphate cytidylyltransferase: SAR116_0982.
* D-Glucose => D-Glucose 6-phosphate. ATP + D-Glucose <=> ADP + D-Glucose 6-phosphate (R00299, EC 2.7.1.2). Catalysed by glucokinase: SAR116_1985.
* D-Glucose 6-phosphate <=> D-Fructose 6-phosphate (R00771, EC 5.3.1.9). Catalysed by glucose-6-phosphate isomerase: SAR116_2454.
* D-Fructose => D-Fructose 6-phosphate. ATP + D-Fructose <=> ADP + D-Fructose 6-phosphate (R00760, EC 2.7.1.4). Catalysed by fructokinase: SAR116_0620, SAR116_0973.
